MapMan bin: Vesicle trafficking > post-Golgi trafficking > vesicle tethering > RAB-GTPase membrane association > RAB-GTPase geranylgeranyltransferase (RGT) complex > subunit beta
Species: Carpinus fangiana
Database: MapMan bin assignment (PLAZA 5.0)
Identifier: 22.3.4.4.1.2
Parent bin: Vesicle trafficking > post-Golgi trafficking > vesicle tethering > RAB-GTPase membrane association > RAB-GTPase geranylgeranyltransferase (RGT) complex

Genes assigned to this bin (3):
- Cfa027002
- Cfa004598
- Cfa014475
